FAD biosynthesis in Desulfosporosinus meridiei DSM 13257

Class: Cofactor biosynthesis. Proteins placed by automatic annotation (unreviewed entries).

Sub-pathway: FAD from FMN
Step 1 of 1: FAD synthase (EC 2.7.7.2); riboflavin kinase (EC 2.7.1.26). Genes: Desmer_3664 (J7IUU0)
  FMN + ATP + H(+) = FAD + diphosphate [RHEA:17237]
  riboflavin + ATP = FMN + ADP + H(+) [RHEA:14357]
